Lysine biosynthesis - Helicobacter pylori 26695
KEGG pathway hpy00300
Organism: Helicobacter pylori 26695 (Prokaryotes > Bacteria > Campylobacterota > Helicobacter)
The steps and any description are KEGG's general ones. This genome's genes are matched to them by orthology.
Class: Metabolism > Amino acid metabolism

[Lysine biosynthesis, succinyl-DAP pathway, aspartate => lysine (module M00016, partly present)]
1. L-Aspartate => 4-Phospho-L-aspartate. ATP + L-Aspartate <=> ADP + 4-Phospho-L-aspartate (R00480, EC 2.7.2.4). Catalysed by aspartate kinase: HP_1229.
2. 4-Phospho-L-aspartate => L-Aspartate 4-semialdehyde. L-Aspartate 4-semialdehyde + Orthophosphate + NADP+ <=> 4-Phospho-L-aspartate + NADPH + H+ (R02291, EC 1.2.1.11). Catalysed by aspartate-semialdehyde dehydrogenase: HP_1189.
3. L-Aspartate 4-semialdehyde => (2S,4S)-4-Hydroxy-2,3,4,5-tetrahydrodipicolinate. L-Aspartate 4-semialdehyde + Pyruvate <=> (2S,4S)-4-Hydroxy-2,3,4,5-tetrahydrodipicolinate + H2O (R10147, EC 4.3.3.7). Catalysed by 4-hydroxy-tetrahydrodipicolinate synthase: HP_1013.
4. (2S,4S)-4-Hydroxy-2,3,4,5-tetrahydrodipicolinate => 2,3,4,5-Tetrahydrodipicolinate. 2,3,4,5-Tetrahydrodipicolinate + NAD+ + H2O <=> (2S,4S)-4-Hydroxy-2,3,4,5-tetrahydrodipicolinate + NADH + H+ (R04198, EC 1.17.1.8). Catalysed by 4-hydroxy-tetrahydrodipicolinate reductase: HP_0510. Alternatively: 2,3,4,5-Tetrahydrodipicolinate + NADP+ + H2O <=> (2S,4S)-4-Hydroxy-2,3,4,5-tetrahydrodipicolinate + NADPH + H+ (R04199, EC 1.17.1.8). Catalysed by 4-hydroxy-tetrahydrodipicolinate reductase: HP_0510.
5. 2,3,4,5-Tetrahydrodipicolinate => N-Succinyl-2-L-amino-6-oxoheptanedioate. Succinyl-CoA + 2,3,4,5-Tetrahydrodipicolinate + H2O <=> CoA + N-Succinyl-2-L-amino-6-oxoheptanedioate (R04365, EC 2.3.1.117). Catalysed by 2,3,4,5-tetrahydropyridine-2,6-dicarboxylate N-succinyltransferase: HP_0626.
6. N-Succinyl-2-L-amino-6-oxoheptanedioate <=> N-Succinyl-LL-2,6-diaminoheptanedioate. Reaction R04475. No gene is listed for this step.
7. N-Succinyl-LL-2,6-diaminoheptanedioate => LL-2,6-Diaminoheptanedioate. N-Succinyl-LL-2,6-diaminoheptanedioate + H2O <=> Succinate + LL-2,6-Diaminoheptanedioate (R02734, EC 3.5.1.18). Catalysed by succinyl-diaminopimelate desuccinylase: HP_0212.
8. LL-2,6-Diaminoheptanedioate <=> meso-2,6-Diaminoheptanedioate (R02735, EC 5.1.1.7). Catalysed by diaminopimelate epimerase: HP_0566.
9. meso-2,6-Diaminoheptanedioate => L-Lysine. meso-2,6-Diaminoheptanedioate <=> L-Lysine + CO2 (R00451, EC 4.1.1.20). Catalysed by diaminopimelate decarboxylase: HP_0290.

[Further reactions]
- meso-2,6-Diaminoheptanedioate => UDP-N-acetylmuramoyl-L-alanyl-gamma-D-glutamyl-meso-2,6-diaminopimelate. ATP + UDP-N-acetylmuramoyl-L-alanyl-D-glutamate + meso-2,6-Diaminoheptanedioate <=> ADP + Orthophosphate + UDP-N-acetylmuramoyl-L-alanyl-gamma-D-glutamyl-meso-2,6-diaminopimelate (R02788, EC 6.3.2.13). Catalysed by UDP-N-acetylmuramoyl-L-alanyl-D-glutamate--2,6-diaminopimelate ligase: HP_1494.
- UDP-N-acetylmuramoyl-L-alanyl-gamma-D-glutamyl-meso-2,6-diaminopimelate => UDP-N-acetylmuramoyl-L-alanyl-D-glutamyl-6-carboxy-L-lysyl-D-alanyl-D-alanine. ATP + UDP-N-acetylmuramoyl-L-alanyl-gamma-D-glutamyl-meso-2,6-diaminopimelate + D-Alanyl-D-alanine <=> ADP + Orthophosphate + UDP-N-acetylmuramoyl-L-alanyl-D-glutamyl-6-carboxy-L-lysyl-D-alanyl-D-alanine (R04617, EC 6.3.2.10). Catalysed by UDP-N-acetylmuramoyl-tripeptide--D-alanyl-D-alanine ligase: HP_0740.
- L-Homoserine <=> L-Aspartate 4-semialdehyde. L-Homoserine + NAD+ <=> L-Aspartate 4-semialdehyde + NADH + H+ (R01773, EC 1.1.1.3). Catalysed by homoserine dehydrogenase: HP_0822.
- L-Homoserine <=> L-Aspartate 4-semialdehyde. L-Homoserine + NADP+ <=> L-Aspartate 4-semialdehyde + NADPH + H+ (R01775, EC 1.1.1.3). Catalysed by homoserine dehydrogenase: HP_0822.
